Organism: Tannerella sp. oral taxon BU063 isolate Cell 6/7/9. Proteins placed by automatic annotation (unreviewed entries).

Sub-pathway: (R)-pantoate from 3-methyl-2-oxobutanoate
Step 1 of 2: 3-methyl-2-oxobutanoate hydroxymethyltransferase (EC 2.1.2.11). Genes: panB (T231_08865, W2CQY4)
  (6R)-5,10-methylene-5,6,7,8-tetrahydrofolate + 3-methyl-2-oxobutanoate + H2O = 2-dehydropantoate + (6S)-5,6,7,8-tetrahydrofolate [RHEA:11824]
Step 2 of 2: 2-dehydropantoate 2-reductase (EC 1.1.1.169). Genes: T231_09460 (W2CR30)
  (R)-pantoate + NADP(+) = 2-dehydropantoate + NADPH + H(+) [RHEA:16233]

Sub-pathway: beta-alanine from L-aspartate
Step 1 of 1: aspartate 1-decarboxylase (EC 4.1.1.11). Genes: panD (T231_18080, W2CLE3)
  L-aspartate + H(+) = beta-alanine + CO2 [RHEA:19497]

Sub-pathway: (R)-pantothenate from (R)-pantoate and beta-alanine
Step 1 of 1: pantoate--beta-alanine ligase (AMP-forming) (EC 6.3.2.1). Genes: panC (T231_18075, W2CL84)
  (R)-pantoate + beta-alanine + ATP = (R)-pantothenate + AMP + diphosphate + H(+) [RHEA:10912]

Pathway: (R)-pantothenate biosynthesis (cofactor biosynthesis) in Tannerella sp. oral taxon BU063 isolate Cell 6/7/9.
